Ribosome 30S subunit in Hathewaya histolytica NCTC503

Genome GCF_901482605.1 (Clostridia); 21 of 21 orthologous groups present.

- RpsA, Ribosomal protein S1 (COG0539): FGL08_RS02640 (WP_138209328.1, 393 aa), FGL08_RS06645 (WP_138210037.1, 637 aa)
- RpsB, Ribosomal protein S2 (COG0052): FGL08_RS06960 (WP_138210095.1, 233 aa)
- RpsC, Ribosomal protein S3 (COG0092): FGL08_RS11680 (WP_138210961.1, 221 aa)
- RpsD, Ribosomal protein S4 or related protein (COG0522): FGL08_RS11575 (WP_138210941.1, 206 aa), FGL08_RS11820 (WP_138210986.1, 197 aa)
- RpsE, Ribosomal protein S5 (COG0098): FGL08_RS11625 (WP_138210950.1, 165 aa)
- RpsF, Ribosomal protein S6 (COG0360): FGL08_RS13175 (WP_138211202.1, 95 aa)
- RpsG, Ribosomal protein S7 (COG0049): FGL08_RS11730 (WP_138210970.1, 156 aa)
- RpsH, Ribosomal protein S8 (COG0096): FGL08_RS11640 (WP_138210953.1, 132 aa)
- RpsI, Ribosomal protein S9 (COG0103): FGL08_RS11535 (WP_138210933.1, 130 aa)
- RpsJ, Ribosomal protein S10 (COG0051): FGL08_RS11715 (WP_138210968.1, 102 aa)
- RpsK, Ribosomal protein S11 (COG0100): FGL08_RS11580 (WP_171012063.1, 131 aa)
- RpsL, Ribosomal protein S12 (COG0048): FGL08_RS11735 (WP_138210971.1, 125 aa)
- RpsM, Ribosomal protein S13 (COG0099): FGL08_RS11585 (WP_138210943.1, 122 aa)
- RpsN, Ribosomal protein S14 (COG0199): FGL08_RS11645 (WP_138210954.1, 61 aa)
- RpsO, Ribosomal protein S15P/S13E (COG0184): FGL08_RS06860 (WP_138210076.1, 87 aa)
- RpsP, Ribosomal protein S16 (COG0228): FGL08_RS07305 (WP_138210163.1, 81 aa)
- RpsQ, Ribosomal protein S17 (COG0186): FGL08_RS11665 (WP_138210958.1, 84 aa)
- RpsR, Ribosomal protein S18 (COG0238): FGL08_RS13165 (WP_138211200.1, 79 aa)
- RpsS, Ribosomal protein S19 (COG0185): FGL08_RS11690 (WP_138210963.1, 94 aa)
- RpsT, Ribosomal protein S20 (COG0268): FGL08_RS08005 (WP_138210289.1, 87 aa)
- RpsU, Ribosomal protein S21 (COG0828): FGL08_RS07905 (WP_138210271.1, 58 aa)
